# Amino acid metabolism > biosynthesis > aspartate family

Organism: Oryza alta
Source: MapMan bin assignment (PLAZA 5.0)

Amino acid metabolism > biosynthesis > aspartate family > asparagine (16):
- GWHGAZTO049209
- GWHGAZTO025317
- GWHGAZTO000753
- GWHGAZTO023501
- GWHGAZTO086760
- GWHGAZTO095835
- GWHGAZTO049208
- GWHGAZTO031827
- GWHGAZTO037428
- GWHGAZTO001927
- GWHGAZTO045812
- GWHGAZTO086278
- GWHGAZTO062318
- GWHGAZTO022388
- GWHGAZTO037930
- GWHGAZTO075380

Amino acid metabolism > biosynthesis > aspartate family > aspartate-derived amino acids (99):
GWHGAZTO000027, GWHGAZTO000619, GWHGAZTO001226, GWHGAZTO001337, GWHGAZTO001485, GWHGAZTO002018, GWHGAZTO004140, GWHGAZTO004523, GWHGAZTO005984, GWHGAZTO006747, GWHGAZTO008410, GWHGAZTO008412, GWHGAZTO008586, GWHGAZTO008588, GWHGAZTO008610, GWHGAZTO009396, GWHGAZTO009671, GWHGAZTO010955, GWHGAZTO011174, GWHGAZTO011991, GWHGAZTO015510, GWHGAZTO015798, GWHGAZTO015969, GWHGAZTO015970, GWHGAZTO018185,
GWHGAZTO018204, GWHGAZTO018624, GWHGAZTO019451, GWHGAZTO021679, GWHGAZTO022245, GWHGAZTO022831, GWHGAZTO022934, GWHGAZTO023057, GWHGAZTO023585, GWHGAZTO024267, GWHGAZTO026798, GWHGAZTO027614, GWHGAZTO028560, GWHGAZTO028991, GWHGAZTO029238, GWHGAZTO029245, GWHGAZTO030860, GWHGAZTO031022, GWHGAZTO032026, GWHGAZTO032345, GWHGAZTO036029, GWHGAZTO036309, GWHGAZTO036627, GWHGAZTO037159, GWHGAZTO041622,
GWHGAZTO043236, GWHGAZTO046016, GWHGAZTO048059, GWHGAZTO049771, GWHGAZTO050641, GWHGAZTO052905, GWHGAZTO056474, GWHGAZTO056883, GWHGAZTO057642, GWHGAZTO057643, GWHGAZTO059076, GWHGAZTO060752, GWHGAZTO060754, GWHGAZTO060913, GWHGAZTO060914, GWHGAZTO060924, GWHGAZTO061711, GWHGAZTO061972, GWHGAZTO063152, GWHGAZTO063278, GWHGAZTO064033, GWHGAZTO067318, GWHGAZTO067643, GWHGAZTO067773, GWHGAZTO070213,
GWHGAZTO071023, GWHGAZTO071024, GWHGAZTO074425, GWHGAZTO075745, GWHGAZTO076695, GWHGAZTO077473, GWHGAZTO078138, GWHGAZTO078929, GWHGAZTO078930, GWHGAZTO080538, GWHGAZTO080539, GWHGAZTO080696, GWHGAZTO080697, GWHGAZTO081412, GWHGAZTO084973, GWHGAZTO085198, GWHGAZTO085526, GWHGAZTO086025, GWHGAZTO086613, GWHGAZTO090783, GWHGAZTO091670, GWHGAZTO094646, GWHGAZTO096343, GWHGAZTO097111

Identifier: 4.1.2
Parent bin: Amino acid metabolism > biosynthesis
Child terms with annotated genes: Amino acid metabolism > biosynthesis > aspartate family > asparagine (16); Amino acid metabolism > biosynthesis > aspartate family > aspartate-derived amino acids (99)
